Organism: Flavobacterium sangjuense. Proteins placed by automatic annotation (unreviewed entries).

Sub-pathway: heme A from heme O
Step 1 of 1: heme a synthase (EC 1.17.99.9). Genes: ctaA (GS03_01517, A0A4P7PSV1)
  Fe(II)-heme o + 2 A + H2O = Fe(II)-heme a + 2 AH2 [RHEA:63388]

Pathway: heme A biosynthesis (porphyrin-containing compound metabolism) in Flavobacterium sangjuense.
